Phospholipid metabolism in Octopus sinensis

Class: Lipid metabolism. Proteins placed by automatic annotation (unreviewed entries).

Other members. Genes: LOC115209705 (A0A6P7S785), LOC115223322 (A0A6P7TES6)
